Organism: Triticum aestivum
Source: MapMan bin assignment (PLAZA 5.0)

Genes assigned to this bin (3):
- LOC123149977 (protein NRT1/ PTR FAMILY 3.1)
- LOC123161877 (protein NRT1/ PTR FAMILY 3.1)
- LOC123164860 (protein NRT1/ PTR FAMILY 3.1)

MapMan bin: Phytohormone action > gibberellin > transport > multi-functional transporter (NPF3.1)
Identifier: 11.6.4.1
Parent bin: Phytohormone action > gibberellin > transport
